Pathway: Propanoate metabolism - Micromonas pusilla
KEGG pathway mpp00640
Organism: Micromonas pusilla (Eukaryotes > Plants > Green algae > Mamiellophyceae)
Projected from a reference pathway through KEGG orthologs, so not all of it need apply to this organism.
Class: Metabolism > Carbohydrate metabolism

Reactions:
- Propanoyl-CoA <=> Propenoyl-CoA. Propanoyl-CoA + Oxygen <=> Propenoyl-CoA + Hydrogen peroxide (R12356, EC 1.3.3.6). Catalysed by acyl-CoA oxidase: MICPUCDRAFT_31340, MICPUCDRAFT_50689.
- 3-Hydroxypropionyl-CoA => 3-Hydroxypropanoate. 3-Hydroxypropanoate + CoA <=> 3-Hydroxypropionyl-CoA + H2O (R03158, EC 3.1.2.4). Catalysed by 3-hydroxyisobutyryl-CoA hydrolase: MICPUCDRAFT_18430.
- Propanoyl-CoA <=> Propionyladenylate. Propionyladenylate + CoA <=> AMP + Propanoyl-CoA (R00926, EC 6.2.1.1). Catalysed by acetyl-CoA synthetase: ACS (MICPUCDRAFT_70212).
- Propionyladenylate <=> Propanoate. ATP + Propanoate <=> Diphosphate + Propionyladenylate (R01354, EC 6.2.1.1). Catalysed by acetyl-CoA synthetase: ACS.
- Enzyme N6-(dihydrolipoyl)lysine => Enzyme N6-(lipoyl)lysine. Enzyme N6-(dihydrolipoyl)lysine + NAD+ <=> Enzyme N6-(lipoyl)lysine + NADH + H+ (R07618, EC 1.8.1.4). Catalysed by dihydrolipoyl dehydrogenase: DLDH-GCSL (MICPUCDRAFT_28757), DLDH2-GCSL2 (MICPUCDRAFT_34732).
- beta-Alanine <=> 3-Oxopropanoate. beta-Alanine + 2-Oxoglutarate <=> 3-Oxopropanoate + L-Glutamate (R00908, EC 2.6.1.19). Catalysed by 4-aminobutyrate aminotransferase / (S)-3-amino-2-methylpropionate transaminase: MICPUCDRAFT_43822.
- Acetyl-CoA => Malonyl-CoA. ATP + Acetyl-CoA + HCO3- <=> ADP + Orthophosphate + Malonyl-CoA (R00742, EC 6.4.1.2). Catalysed by acetyl-CoA carboxylase / biotin carboxylase 2: MICPUCDRAFT_16401; acetyl-CoA carboxylase / biotin carboxylase 1: MICPUCDRAFT_31755.
- Succinate <=> Succinyl-CoA. GTP + Succinate + CoA <=> GDP + Orthophosphate + Succinyl-CoA (R00432, EC 6.2.1.4). Catalysed by succinyl-CoA synthetase alpha subunit: MICPUCDRAFT_45127; succinyl-CoA synthetase beta subunit: MICPUCDRAFT_34011.
